A KEGG organism pathway
Organism: Chamaea fasciata (wrentit) (Eukaryotes > Animals > Birds > Passeriformes)
Genes are placed on KEGG's reference pathway by orthology. The organism may not use every step.
Only part of this genome's gene assignments is listed here.

Interactions and regulation (reference wiring, genes placed by orthology):
DNASE2B indirectly inhibits DNA.
DNA indirectly activates RIGI.
RIGI activates MAVS.
MAVS indirectly activates NFKB1/RELA.
NFKB1/RELA induces expression of IL6.
SAMHD1 indirectly inhibits DNA.
ADAR indirectly inhibits DNA.
IKBKG group (IKBKG, CHUK, IKBKB, 136304223 [IKBKB]) phosphorylates NFKBIA.
NFKBIA dissociates from NFKB1/RELA.
NFKB1/RELA induces expression of 136300109 [CCL4] and 136299847 [CCL5].

Genes:
DNASE2B (136294636): deoxyribonuclease II [K01158; EC 3.1.22.1]
CASP3 (136291142): caspase 3 [K02187; EC 3.4.22.56]
NFKB1 (136291333): nuclear factor NF-kappa-B p105 subunit [K02580]
POLR2L (136291732): DNA-directed RNA polymerases I, II, and III subunit RPABC5 [K03007]
POLR2K (136286406): DNA-directed RNA polymerases I, II, and III subunit RPABC4 [K03009]
POLR2E (136302392): DNA-directed RNA polymerases I, II, and III subunit RPABC1 [K03013]
POLR2F (136289877): DNA-directed RNA polymerases I, II, and III subunit RPABC2 [K03014]
POLR2H (136295383): DNA-directed RNA polymerases I, II, and III subunit RPABC3 [K03016]
POLR3A (136294073): DNA-directed RNA polymerase III subunit RPC1 [K03018; EC 2.7.7.6]
POLR3K (136297845): DNA-directed RNA polymerase III subunit RPC11 [K03019]
136300347: DNA-directed RNA polymerases I and III subunit RPAC2 [K03020]
POLR3B (136289811): DNA-directed RNA polymerase III subunit RPC2 [K03021; EC 2.7.7.6]
POLR3H (136289635): DNA-directed RNA polymerase III subunit RPC8 [K03022]
POLR3F (136286463): DNA-directed RNA polymerase III subunit RPC6 [K03025]
POLR1C (136287667): DNA-directed RNA polymerases I and III subunit RPAC1 [K03027]
CASP7 (136293839): caspase 7 [K04397; EC 3.4.22.60]
CHUK (136294195): inhibitor of nuclear factor kappa-B kinase subunit alpha [K04467; EC 2.7.11.10]
136302741: interleukin 1 beta [K04519]
NFKBIA (136292556): NF-kappa-B inhibitor alpha [K04734]
RELA (136304712): transcription factor p65 [K04735]
IL6 (136296644): interleukin 6 [K05405]
TBK1 (136289410): TANK-binding kinase 1 [K05410; EC 2.7.11.10]
IL18 (136300779): interleukin 18 [K05482]
IKBKB (136302731): inhibitor of nuclear factor kappa-B kinase subunit beta [K07209; EC 2.7.11.10]
136304223: inhibitor of nuclear factor kappa-B kinase subunit beta [K07209; EC 2.7.11.10]
IKBKG (136303655): inhibitor of nuclear factor kappa-B kinase subunit gamma [K07210]
MLKL (136295792): mixed lineage kinase domain-like [K08849; EC 2.7.11.1]
136299847: C-C motif chemokine 5 [K12499]
RIGI (136288409): ATP-dependent RNA helicase DDX58 [K12646; EC 5.6.2.6]
MAVS (136290858): mitochondrial antiviral-signaling protein [K12648]
136300109: C-C motif chemokine 4 [K12964]
ADAR (136302966): double-stranded RNA-specific adenosine deaminase [K12968; EC 3.5.4.37]
POLR3E (136297659): DNA-directed RNA polymerase III subunit RPC5 [K14721]
G3BP1 (136297262): Ras GTPase-activating protein-binding protein 1 [K17265; EC 5.6.2.5, 5.6.2.3]
SAMHD1 (136298180): deoxynucleoside triphosphate triphosphohydrolase SAMHD1 [K22544; EC 3.1.5.-]

Name of this pathway: Cytosolic DNA-sensing pathway - Chamaea fasciata (wrentit)
KEGG pathway cfai04623
Class: Organismal Systems > Immune system

Specific families of pattern recognition receptors are responsible for detecting foreign DNA from invading microbes or host cells and generating innate immune responses. DAI is the first identified sensor of cytosolic DNA which activates the IRF and NF-{kappa}B transcription factors, leading to production of type I interferon and other cytokines. The second type of cytoplasmic DNA sensor is AIM2. Upon sensing DNA, AIM2 triggers the assembly of the inflammasome, culminating in interleukin maturation. In addition to these receptors, there is a mechanism to sense foreign DNA, with the host RNA polymerase III converting the DNA into RNA for recognition by the RNA sensor RIG-I. These pathways provide various means to alert the cell.
